Nutrient uptake > nitrogen assimilation > ammonium assimilation > glutamate synthase activities > Fd-dependent glutamate synthase (Fd-GOGAT)
Oryza sativa ssp. japonica, MapMan bin assignment (PLAZA 5.0)

Identifier: 25.1.4.2.1
Parent bin: Nutrient uptake > nitrogen assimilation > ammonium assimilation > glutamate synthase activities

Genes assigned to this bin (1):
- LOC4344164 (ferredoxin-dependent glutamate synthase, chloroplastic-like)
